CDP-diacylglycerol biosynthesis in Roseisalinus antarcticus

Class: Phospholipid metabolism. Proteins placed by automatic annotation (unreviewed entries).

Sub-pathway: CDP-diacylglycerol from sn-glycerol 3-phosphate
Step 1 of 3: glycerol-3-phosphate 1-O-acyltransferase (EC 2.3.1.15). Genes: plsB (ROA7023_00706, A0A1Y5RT12)
  sn-glycerol 3-phosphate + an acyl-CoA = a 1-acyl-sn-glycero-3-phosphate + CoA [RHEA:15325]
Step 3 of 3: phosphatidate cytidylyltransferase (EC 2.7.7.41). Genes: cdsA (ROA7023_00201, A0A1Y5REU4)
  a 1,2-diacyl-sn-glycero-3-phosphate + CTP + H(+) = a CDP-1,2-diacyl-sn-glycerol + diphosphate [RHEA:16229]
